Pathway: altered vascular endothelial growth factor signaling pathway involving the main players
Species: Mus musculus
Database: Rat Genome Database Pathway Ontology annotations
Description: An altered VEGF signaling pathway due to mutation(s) in the main players. They include the various VEGF molecules and VEGF receptors.
Identifier: PW:0000351
Parent terms: is a altered vascular endothelial growth factor signaling pathway
Evidence codes: ISO sequence orthology

Genes annotated directly (3):
- Flt4 (FMS-like tyrosine kinase 4): ISO PMID:15563310
- Kdr (kinase insert domain protein receptor): ISO PMID:18221855
- Vegfa (vascular endothelial growth factor A): ISO PMID:18221855
